UMP biosynthesis via de novo pathway in Lachnospira eligens ATCC 27750

Class: Pyrimidine metabolism. Proteins placed by automatic annotation (unreviewed entries).

Sub-pathway: (S)-dihydroorotate from bicarbonate
Step 1 of 3: carbamoyl-phosphate synthase (glutamine-hydrolyzing) (EC 6.3.5.5); glutaminase (EC 3.5.1.2). Genes: carA (EUBELI_20411, C4Z6G4)
  hydrogencarbonate + L-glutamine + 2 ATP + H2O = carbamoyl phosphate + L-glutamate + 2 ADP + phosphate + 2 H(+) [RHEA:18633]
  L-glutamine + H2O = L-glutamate + NH4(+) [RHEA:15889]
Step 1 of 3: carbamoyl-phosphate synthase (glutamine-hydrolyzing) (EC 6.3.5.5); carbamoyl-phosphate synthase (ammonia) (EC 6.3.4.16). Genes: carB (EUBELI_20410, C4Z6G3)
  hydrogencarbonate + L-glutamine + 2 ATP + H2O = carbamoyl phosphate + L-glutamate + 2 ADP + phosphate + 2 H(+) [RHEA:18633]
  hydrogencarbonate + NH4(+) + 2 ATP = carbamoyl phosphate + 2 ADP + phosphate + 2 H(+) [RHEA:18029]
Step 2 of 3: aspartate carbamoyltransferase (EC 2.1.3.2). Genes: pyrB (EUBELI_01334, C4Z167), pyrB (EUBELI_20217, C4Z7T4)
  carbamoyl phosphate + L-aspartate = N-carbamoyl-L-aspartate + phosphate + H(+) [RHEA:20013]
Step 3 of 3: dihydroorotase (EC 3.5.2.3). Genes: pyrC (EUBELI_00531, C4Z460), pyrC (EUBELI_20060, C4Z7C9)
  (S)-dihydroorotate + H2O = N-carbamoyl-L-aspartate + H(+) [RHEA:24296]

Sub-pathway: orotate from (S)-dihydroorotate (NAD(+) route)
Step 1 of 1: dihydroorotate dehydrogenase (NAD(+)) (EC 1.3.1.14). Genes: pyrD (EUBELI_00534, C4Z463)
  (S)-dihydroorotate + NAD(+) = orotate + NADH + H(+) [RHEA:13513]
  (S)-dihydroorotate + A = orotate + AH2 [RHEA:18073]

Sub-pathway: UMP from orotate
Step 1 of 2: orotate phosphoribosyltransferase (EC 2.4.2.10). Genes: pyrE (EUBELI_00543, C4Z472)
  orotidine 5'-phosphate + diphosphate = orotate + 5-phospho-alpha-D-ribose 1-diphosphate [RHEA:10380]
Step 2 of 2: orotidine-5'-phosphate decarboxylase (EC 4.1.1.23). Genes: pyrF (EUBELI_00532, C4Z461)
  orotidine 5'-phosphate + H(+) = UMP + CO2 [RHEA:11596]

Not placed at a step:
Other members. Genes: pyrK (EUBELI_00533, C4Z462)
